Organism: Actinomadura spongiicola. Proteins placed by automatic annotation (unreviewed entries).

Other members. Genes: D0T12_30950 (A0A372G8L6)

Pathway: L-ascorbate biosynthesis (cofactor biosynthesis) in Actinomadura spongiicola.
